Phosphatidylethanolamine biosynthesis in Noviluteimonas gilva

Class: Phospholipid metabolism. Proteins placed by automatic annotation (unreviewed entries).

Sub-pathway: phosphatidylethanolamine from CDP-diacylglycerol
Step 2 of 2: phosphatidylserine decarboxylase (EC 4.1.1.65). Genes: psd (GN331_12695, A0A7C9LPP7)
  a 1,2-diacyl-sn-glycero-3-phospho-L-serine + H(+) = a 1,2-diacyl-sn-glycero-3-phosphoethanolamine + CO2 [RHEA:20828]
